Carbohydrate-active enzymes of one genome, by CAZy family (locus or protein name [GenBank protein]).
Glycoside Hydrolases (GH) in 15 proteins; GlycosylTransferases (GT) in 40 proteins; Carbohydrate Esterases (CE) in 2 proteins; Carbohydrate-Binding Modules (CBM) in 4 proteins

GH3 (1): DT070_12240 [AYQ28725.1]
GH5 (1): DT070_13235 [AYQ30519.1]
GH15 (1): DT070_03180 [AYQ27119.1]
GH23 (4): DT070_14245 [AYQ29080.1]; DT070_09620 [AYQ30463.1]; DT070_10495 [AYQ28410.1]; DT070_20110 [AYQ30638.1]
GH23+CBM50 (1): DT070_15625 [AYQ30561.1]
GH33 (1): DT070_12145 [AYQ30496.1]
GH102 (1): DT070_07915 [AYQ27954.1]
GH103 (1): DT070_14305 (MltB) [AYQ29090.1]
GH186 (1): DT070_02705 [AYQ30337.1]
GHnc (1): DT070_16895 (MltG) [AYQ29544.1]
GT2 (11): DT070_17235 [AYQ29606.1]; DT070_20555 [AYQ30187.1]; DT070_07665 [AYQ27905.1]; DT070_03455 [AYQ27169.1]; DT070_07710 [AYQ27914.1]; DT070_20560 [AYQ30188.1]; DT070_07705 [AYQ27913.1]; DT070_03505 [AYQ27179.1]; DT070_17240 [AYQ29607.1]; DT070_02710 [AYQ27034.1]; DT070_07720 [AYQ27916.1]
GT4 (8): DT070_17260 [AYQ29609.1]; DT070_03440 [AYQ27167.1]; DT070_20570 [AYQ30190.1]; DT070_07725 [AYQ27917.1]; DT070_07680 [AYQ27908.1]; DT070_03490 [AYQ27176.1]; DT070_15425 [AYQ29288.1]; DT070_18195 [AYQ30609.1]
GT9 (3): DT070_04670 [AYQ30368.1]; DT070_00745 (WaaC) [AYQ26692.1]; DT070_05770 (WaaF) [AYQ27578.1]
GT19 (1): DT070_18515 (LpxB) [AYQ29835.1]
GT20 (1): DT070_03185 (OtsA) [AYQ27120.1]
GT26 (1): DT070_20590 [AYQ30194.1]
GT28 (1): DT070_02905 (MurG) [AYQ27070.1]
GT30 (1): DT070_00740 [AYQ26691.1]
GT41 (1): DT070_18200 [AYQ29773.1]
GT51 (4): DT070_15165 [AYQ29245.1]; DT070_02850 [AYQ27059.1]; DT070_11915 (PbpC) [AYQ28665.1]; DT070_10210 [AYQ28358.1]
GT84+GH189+GH94 (1): DT070_12055 [AYQ28693.1]
GT104 (1): DT070_14725 (EarP) [AYQ29166.1]
GT119 (2): DT070_02910 (FtsW) [AYQ27071.1]; DT070_02825 [AYQ27054.1]
GT121 (2): DT070_20550 [AYQ30186.1]; DT070_17245 [AYQ30591.1]
GTnc (2): DT070_17255 [AYQ29608.1]; DT070_03625 (PseG) [AYQ27201.1]
CE4 (1): DT070_01300 (PuuE) [AYQ26787.1]
CE11 (1): DT070_02875 [AYQ27064.1]
CBM50 (3): DT070_14800 [AYQ29179.1]; DT070_07975 [AYQ27966.1]; DT070_18595 [AYQ29851.1]

The entry described above is Polaromonas sp. SP1.